MapMan bin: RNA biosynthesis > RNA polymerase II-dependent transcription > transcription co-activation > MEDIATOR complex > regulatory kinase module > component MED12
Species: Glycine max
Database: MapMan bin assignment (PLAZA 5.0)
Identifier: 15.3.4.4.4.1
Parent bin: RNA biosynthesis > RNA polymerase II-dependent transcription > transcription co-activation > MEDIATOR complex > regulatory kinase module

Genes assigned to this bin (4):
- LOC100781696 (mediator of RNA polymerase II transcription subunit 12)
- LOC100782672 (mediator of RNA polymerase II transcription subunit 12)
- LOC100806985 (mediator of RNA polymerase II transcription subunit 12)
- LOC100811040 (mediator of RNA polymerase II transcription subunit 12)
